AGORA2 Bacteroides barnesiae DSM 18169 JCM 13652: Purine synthesis
Organism: Bacteroides barnesiae DSM 18169 JCM 13652
11 reactions and 11 genes.

reaction | equation | compartment | EC | gene rule | PMID
adenylsuccinate lyase | N6-(1,2-Dicarboxyethyl)-AMP ⇌ AMP + Fumarate | cytosol | 4.3.2.2 | purB [C510_RS0114425] | -
adenylosuccinate lyase | (S)-2-[5-Amino-1-(5-phospho-D-ribosyl)imidazole-4-carboxamido]succinate ⇌ 5-Amino-1-(5-Phospho-D-ribosyl)imidazole-4-carboxamide + Fumarate | cytosol | 4.3.2.2 | purB [C510_RS0114425] | -
Phosphoribosylaminoimidazolecarboxamide Formyltransferase | 10-Formyltetrahydrofolate + 5-Amino-1-(5-Phospho-D-ribosyl)imidazole-4-carboxamide ⇌ 5-Formamido-1-(5-phospho-D-ribosyl)imidazole-4-carboxamide + 5,6,7,8-Tetrahydrofolate | cytosol | 2.1.2.3 | (purH [C510_RS0114255] or C510_RS0112280) and (C510_RS0112280 or purH [C510_RS0114255]) | -
IMP Cyclohydrolase | H2O + IMP ⇌ 5-Formamido-1-(5-phospho-D-ribosyl)imidazole-4-carboxamide | cytosol | 2.1.2.3, 3.5.4.10 | (purH [C510_RS0114255] or C510_RS0112280) and (C510_RS0112280 or purH [C510_RS0114255]) | -
Glutamine Phosphoribosyldiphosphate Amidotransferase | L-glutamine + H2O + 5-Phospho-alpha-D-ribose 1-diphosphate → L-glutamate + Diphosphate + 5-Phospho-beta-D-ribosylamine | cytosol | 2.4.2.14 | C510_RS0101000 or C510_RS0100295 | -
phosphoribosylglycinamide synthetase | ATP + Glycine + 5-Phospho-beta-D-ribosylamine → ADP + N1-(5-Phospho-D-ribosyl)glycinamide + H+ + phosphate | cytosol | 6.3.4.13 | purD [C510_RS0104970] | -
GAR transformylase-T | ATP + Formate + N1-(5-Phospho-D-ribosyl)glycinamide → ADP + N2-Formyl-N1-(5-phospho-D-ribosyl)glycinamide + H+ + phosphate | cytosol | 2.1.2.- | purT [C510_RS0112025] | -
Phosphoribosylformylglycinamidine Synthase | ATP + N2-Formyl-N1-(5-phospho-D-ribosyl)glycinamide + L-glutamine + H2O → ADP + 2-(Formamido)-N1-(5-phospho-D-ribosyl)acetamidine + L-glutamate + H+ + phosphate | cytosol | 6.3.5.3 | purL [C510_RS0101250] and unknown gene and purL [C510_RS0101250] | -
phosphoribosylaminoimidazole synthase | ATP + 2-(Formamido)-N1-(5-phospho-D-ribosyl)acetamidine → ADP + 5-amino-1-(5-phospho-D-ribosyl)imidazole + 2 H+ + phosphate | cytosol | 6.3.3.1 | C510_RS0101760 | -
Phosphoribosylaminoimidazole carboxylase | 5-amino-1-(5-phospho-D-ribosyl)imidazole + ATP + Bicarbonate → 5-amino-1-(5-phospho-D-ribosyl)imidazole-4-carboxylate + ADP + H+ + phosphate | cytosol | 4.1.1.21 | purE [C510_RS0104480] and unknown gene | -
phosphoribosylaminoimidazolesuccinocarboxamide synthase | 5-amino-1-(5-phospho-D-ribosyl)imidazole-4-carboxylate + L-aspartate + ATP → (S)-2-[5-Amino-1-(5-phospho-D-ribosyl)imidazole-4-carboxamido]succinate + ADP + H+ + phosphate | cytosol | 6.3.2.6 | C510_RS0102805 | -